3-deoxy-D-manno-octulosonate biosynthesis in Pseudomonas reidholzensis

Class: Carbohydrate biosynthesis. Proteins placed by automatic annotation (unreviewed entries).

Sub-pathway: 3-deoxy-D-manno-octulosonate from D-ribulose 5-phosphate
Step 2 of 3: 3-deoxy-8-phosphooctulonate synthase (EC 2.5.1.55). Genes: kdsA (CCOS865_04432, A0A383RYI0)
  D-arabinose 5-phosphate + phosphoenolpyruvate + H2O = 3-deoxy-alpha-D-manno-2-octulosonate-8-phosphate + phosphate [RHEA:14053]
